Carbohydrate-active enzymes of one genome, by CAZy family (locus or protein name [GenBank protein]).
Glycoside Hydrolases (GH) in 17 proteins; GlycosylTransferases (GT) in 29 proteins; Carbohydrate Esterases (CE) in 1 proteins; Carbohydrate-Binding Modules (CBM) in 7 proteins

GH2
  E4N77_05025 [UTY26107.1]
GH3
  E4N77_02640 [UTY25692.1]
  E4N77_12685 [UTY27366.1]
GH13
  E4N77_12275 [UTY27292.1]
  E4N77_09340 [UTY26841.1]
GH20
  E4N77_04995 [UTY26101.1]
GH23
  E4N77_06930 [UTY26428.1]
  E4N77_07480 [UTY27476.1]
GH29
  E4N77_10175 [UTY27503.1]
GH36
  E4N77_03790 [UTY25891.1]
GH57
  E4N77_02265 [UTY25628.1]
GH63
  E4N77_01835 [UTY25553.1]
GH77
  E4N77_07945 (MalQ) [UTY26601.1]
GH166
  E4N77_04480 [UTY26010.1]
GH171
  E4N77_06685 [UTY26387.1]
GHnc
  E4N77_10135 [UTY26978.1]
GT2
  E4N77_03640 [UTY25863.1]
  E4N77_07340 [UTY26498.1]
  E4N77_06690 [UTY26388.1]
  E4N77_03675 [UTY25870.1]
  E4N77_03635 [UTY25862.1]
  E4N77_03625 [UTY25860.1]
GT2+GT25
  E4N77_03680 (fragment) [UTY25871.1]
GT4
  E4N77_12045 (fragment) [UTY27277.1]
  E4N77_12270 (fragment) [UTY27534.1]
  E4N77_06375 [UTY26328.1]
  E4N77_03665 [UTY25868.1]
  E4N77_12040 (fragment) [UTY27532.1]
  E4N77_04230 [UTY25964.1]
  E4N77_03715 [UTY25876.1]
  E4N77_10640 [UTY27056.1]
GT5
  E4N77_04370 (GlgA) [UTY25990.1]
GT26
  E4N77_05675 [UTY26215.1]
GT28
  E4N77_02695 [UTY25701.1]
  E4N77_06125 (MurG) [UTY26288.1]
GT32
  E4N77_03710 [UTY25875.1]
GT35
  E4N77_08075 [UTY26624.1]
GT51
  E4N77_05085 [UTY26116.1]
  E4N77_06900 (PbpC) [UTY26422.1]
GT119
  E4N77_03290 (RodA) [UTY25808.1]
  E4N77_02540 (FtsW) [UTY25673.1]
GTnc
  E4N77_05860 [UTY26247.1]
  E4N77_03600 (fragment) [UTY25856.1]
  E4N77_05855 [UTY26246.1]
CE9
  E4N77_04965 (NagA) [UTY26095.1]
CBM48+GH13
  E4N77_12305 (GlgX) [UTY27296.1]
CBM50
  E4N77_05070 [UTY26114.1]
  E4N77_07485 [UTY26522.1]
  E4N77_12715 [UTY27372.1]
CBM50+CBM50
  E4N77_07660 [UTY26552.1]
  E4N77_03030 [UTY25761.1]
  E4N77_00185 [UTY25267.1]

Together, these records describe Treponema denticola ATCC 700771.